Pathway: Cobalamin transport and metabolism - Paraburkholderia acidisoli
KEGG pathway pacs04980
Organism: Paraburkholderia acidisoli (Prokaryotes > Bacteria > Betaproteobacteria > Paraburkholderia)
Genes are placed on KEGG's reference pathway by orthology. The organism may not use every step.
Class: Organismal Systems > Digestive system

Interactions and regulation (reference wiring, genes placed by orthology)
- Key: -> activation, -| inhibition, => induced expression, =| repressed expression, --- binding, -+- dissociation, ..> indirect effect, -/- lost interaction, ... state change.
- FAZ98_02235 [MMAB] -> Cob(II)alamin (binding/association)
- Cobamide coenzyme -> scpA

Genes
- FAZ98_02235: cob(I)yrinic acid a,c-diamide adenosyltransferase [K00798; EC 2.5.1.17]
- scpA (FAZ98_26995): methylmalonyl-CoA mutase [K01847; EC 5.4.99.2]
- metH (FAZ98_00940): methionine synthase [K00548; EC 2.1.1.13]
- FAZ98_00945: 5-methyltetrahydrofolate--homocysteine methyltransferase [K00548; EC 2.1.1.13]
